A KEGG organism pathway
Organism: Asterias amurensis (Northern Pacific seastar) (Eukaryotes > Animals > other Deuterostomes > Echinoderms)
Projected from a reference pathway through KEGG orthologs, so not all of it need apply to this organism.
Only part of this genome's gene assignments is listed here.

## Reaction sequence 1 (genes listed for only part of it)
1) D-Glucose 1-phosphate => UDP-glucose. UTP + D-Glucose 1-phosphate <=> Diphosphate + UDP-glucose (R00289, EC 2.7.7.9). Catalysed by UTP--glucose-1-phosphate uridylyltransferase: 139946104.
2) UDP-glucose => UDP-glucuronate. UDP-glucose + H2O + 2 NAD+ <=> UDP-glucuronate + 2 NADH + 2 H+ (R00286, EC 1.1.1.22). Catalysed by UDPglucose 6-dehydrogenase: 139941366.
3) UDP-glucuronate <=> beta-D-Glucuronoside. UDP-glucuronate + ROH <=> UDP + beta-D-Glucuronoside (R01383, EC 2.4.1.17). Catalysed by glucuronosyltransferase: 139935262, 139948853.
4) beta-D-Glucuronoside => D-Glucuronate. H2O + beta-D-Glucuronoside <=> D-Glucuronate + Alcohol (R01478, EC 3.2.1.31). Catalysed by beta-glucuronidase: 139938343.
5) D-Glucuronate <=> L-Gulonate. Reaction R01481.
6) L-Gulonate <=> L-Gulono-1,4-lactone. L-Gulono-1,4-lactone + H2O <=> L-Gulonate (R02933, EC 3.1.1.17). Catalysed by gluconolactonase: 139948469.
7) L-Gulono-1,4-lactone => Ascorbate. L-Gulono-1,4-lactone + Oxygen <=> L-xylo-Hexulonolactone + Hydrogen peroxide (R03184, EC 1.1.3.8). Catalysed by L-gulonolactone oxidase: 139942546. Then: Ascorbate <=> L-xylo-Hexulonolactone (R00647). Non-enzymatic. Alternatively: L-Gulono-1,4-lactone + Oxygen <=> Ascorbate + Hydrogen peroxide (R10053, EC 1.1.3.8). Catalysed by L-gulonolactone oxidase: 139942546.

## Reaction sequence 2 (genes listed for only part of it)
1) myo-Inositol => D-Glucuronate. myo-Inositol + Oxygen <=> D-Glucuronate + H2O (R01184, EC 1.13.99.1). Catalysed by inositol oxygenase: 139938667.
2) D-Glucuronate <=> D-Glucuronate 1-phosphate. ATP + D-Glucuronate <=> ADP + D-Glucuronate 1-phosphate (R01476, EC 2.7.1.43). Catalysed by glucuronokinase: 139951317.
3) D-Glucuronate 1-phosphate => UDP-glucuronate. Reaction R01381.

## Further reactions
- UDP-glucuronate => D-Glucuronate. UDP-glucuronate + H2O <=> UDP + D-Glucuronate (R08615, EC 2.4.1.17). Catalysed by glucuronosyltransferase: 139935262, 139948853.
- D-Glucuronolactone <=> D-Glucarate. D-Glucuronolactone + NAD+ + 2 H2O <=> D-Glucarate + NADH + H+ (R02957, EC 1.2.1.3). Catalysed by aldehyde dehydrogenase (NAD+): 139941353, 139941585; aldehyde dehydrogenase family 9 member A1: 139948431; aldehyde dehydrogenase family 7 member A1: 139942021.
- 2,5-Dioxopentanoate <=> 2-Oxoglutarate. 2,5-Dioxopentanoate + NADP+ + H2O <=> 2-Oxoglutarate + NADPH + H+ (R00264, EC 1.2.1.3). Catalysed by aldehyde dehydrogenase (NAD+): 139941353, 139941585.

This pathway is Ascorbate and aldarate metabolism - Asterias amurensis (Northern Pacific seastar).
KEGG pathway aamu00053
Class: Metabolism > Carbohydrate metabolism
